A KEGG organism pathway
Organism: Fomitiporia mediterranea (Eukaryotes > Fungi > Basidiomycetes > Agaricomycetes)
Derived from the reference map by orthology, which does not show that the pathway is active here.

Reaction sequence 1 (genes listed for only part of it):
1. Acetyl-[acyl-carrier protein] + Malonyl-[acyl-carrier protein] => Acetoacetyl-[acp]. Acetyl-[acyl-carrier protein] + Malonyl-[acyl-carrier protein] <=> Acetoacetyl-[acp] + CO2 + Acyl-carrier protein (R04355, EC 2.3.1.86). Catalysed by fatty acid synthase subunit alpha, fungi type: FOMMEDRAFT_17335.
2. Acetoacetyl-[acp] <=> (3R)-3-Hydroxybutanoyl-[acyl-carrier protein]. (3R)-3-Hydroxybutanoyl-[acyl-carrier protein] + NADP+ <=> Acetoacetyl-[acp] + NADPH + H+ (R04533, EC 1.1.1.100, 2.3.1.86). Catalysed by 3-oxoacyl-[acyl-carrier protein] reductase: FOMMEDRAFT_110486, FOMMEDRAFT_119759, FOMMEDRAFT_19769; fatty acid synthase subunit alpha, fungi type: FOMMEDRAFT_17335.
3. (3R)-3-Hydroxybutanoyl-[acyl-carrier protein] <=> But-2-enoyl-[acyl-carrier protein]. Reaction R04428. No gene is listed for this step.
4. But-2-enoyl-[acyl-carrier protein] <=> Butyryl-[acp]. Butyryl-[acp] + NADP+ <=> But-2-enoyl-[acyl-carrier protein] + NADPH + H+ (R04430, EC 1.3.1.-). Catalysed by mitochondrial enoyl-[acyl-carrier protein] reductase / trans-2-enoyl-CoA reductase: FOMMEDRAFT_144375.
5. Butyryl-[acp] + Malonyl-[acyl-carrier protein] => 3-Oxohexanoyl-[acp]. Butyryl-[acp] + Malonyl-[acyl-carrier protein] <=> 3-Oxohexanoyl-[acp] + CO2 + Acyl-carrier protein (R04952, EC 2.3.1.86). Catalysed by fatty acid synthase subunit alpha, fungi type: FOMMEDRAFT_17335.
6. 3-Oxohexanoyl-[acp] <=> (3R)-3-Hydroxyhexanoyl-[acyl-carrier protein]. (3R)-3-Hydroxyhexanoyl-[acyl-carrier protein] + NADP+ <=> 3-Oxohexanoyl-[acp] + NADPH + H+ (R04953, EC 1.1.1.100, 2.3.1.86). Catalysed by 3-oxoacyl-[acyl-carrier protein] reductase: FOMMEDRAFT_110486, FOMMEDRAFT_119759, FOMMEDRAFT_19769; fatty acid synthase subunit alpha, fungi type: FOMMEDRAFT_17335.
7. (3R)-3-Hydroxyhexanoyl-[acyl-carrier protein] <=> trans-Hex-2-enoyl-[acp]. Reaction R04954. No gene is listed for this step.
8. trans-Hex-2-enoyl-[acp] <=> Hexanoyl-[acp]. Hexanoyl-[acp] + NADP+ <=> trans-Hex-2-enoyl-[acp] + NADPH + H+ (R04956, EC 1.3.1.-). Catalysed by mitochondrial enoyl-[acyl-carrier protein] reductase / trans-2-enoyl-CoA reductase: FOMMEDRAFT_144375.
9. Hexanoyl-[acp] + Malonyl-[acyl-carrier protein] => 3-Oxooctanoyl-[acp]. Hexanoyl-[acp] + Malonyl-[acyl-carrier protein] <=> 3-Oxooctanoyl-[acp] + CO2 + Acyl-carrier protein (R04957, EC 2.3.1.86). Catalysed by fatty acid synthase subunit alpha, fungi type: FOMMEDRAFT_17335.
10. 3-Oxooctanoyl-[acp] <=> (3R)-3-Hydroxyoctanoyl-[acyl-carrier protein]. (3R)-3-Hydroxyoctanoyl-[acyl-carrier protein] + NADP+ <=> 3-Oxooctanoyl-[acp] + NADPH + H+ (R04536, EC 1.1.1.100, 2.3.1.86). Catalysed by 3-oxoacyl-[acyl-carrier protein] reductase: FOMMEDRAFT_110486, FOMMEDRAFT_119759, FOMMEDRAFT_19769; fatty acid synthase subunit alpha, fungi type: FOMMEDRAFT_17335.
11. (3R)-3-Hydroxyoctanoyl-[acyl-carrier protein] <=> trans-Oct-2-enoyl-[acp]. Reaction R04537. No gene is listed for this step.
12. trans-Oct-2-enoyl-[acp] <=> Octanoyl-[acp]. Octanoyl-[acp] + NADP+ <=> trans-Oct-2-enoyl-[acp] + NADPH + H+ (R04959, EC 1.3.1.-). Catalysed by mitochondrial enoyl-[acyl-carrier protein] reductase / trans-2-enoyl-CoA reductase: FOMMEDRAFT_144375.
13. Octanoyl-[acp] + Malonyl-[acyl-carrier protein] => 3-Oxodecanoyl-[acp]. Octanoyl-[acp] + Malonyl-[acyl-carrier protein] <=> 3-Oxodecanoyl-[acp] + CO2 + Acyl-carrier protein (R04960, EC 2.3.1.86). Catalysed by fatty acid synthase subunit alpha, fungi type: FOMMEDRAFT_17335.
14. 3-Oxodecanoyl-[acp] <=> (3R)-3-Hydroxydecanoyl-[acyl-carrier protein]. (3R)-3-Hydroxydecanoyl-[acyl-carrier protein] + NADP+ <=> 3-Oxodecanoyl-[acp] + NADPH (R04534, EC 1.1.1.100, 2.3.1.86). Catalysed by 3-oxoacyl-[acyl-carrier protein] reductase: FOMMEDRAFT_110486, FOMMEDRAFT_119759, FOMMEDRAFT_19769; fatty acid synthase subunit alpha, fungi type: FOMMEDRAFT_17335.
15. (3R)-3-Hydroxydecanoyl-[acyl-carrier protein] <=> trans-Dec-2-enoyl-[acp]. Reaction R04535. No gene is listed for this step.
16. trans-Dec-2-enoyl-[acp] <=> Decanoyl-[acp]. Decanoyl-[acp] + NADP+ <=> trans-Dec-2-enoyl-[acp] + NADPH + H+ (R04962, EC 1.3.1.-). Catalysed by mitochondrial enoyl-[acyl-carrier protein] reductase / trans-2-enoyl-CoA reductase: FOMMEDRAFT_144375.
17. Decanoyl-[acp] + Malonyl-[acyl-carrier protein] => 3-Oxododecanoyl-[acp]. Decanoyl-[acp] + Malonyl-[acyl-carrier protein] <=> 3-Oxododecanoyl-[acp] + CO2 + Acyl-carrier protein (R04963, EC 2.3.1.86). Catalysed by fatty acid synthase subunit alpha, fungi type: FOMMEDRAFT_17335.
18. 3-Oxododecanoyl-[acp] <=> (3R)-3-Hydroxydodecanoyl-[acyl-carrier protein]. (3R)-3-Hydroxydodecanoyl-[acyl-carrier protein] + NADP+ <=> 3-Oxododecanoyl-[acp] + NADPH + H+ (R04964, EC 1.1.1.100, 2.3.1.86). Catalysed by 3-oxoacyl-[acyl-carrier protein] reductase: FOMMEDRAFT_110486, FOMMEDRAFT_119759, FOMMEDRAFT_19769; fatty acid synthase subunit alpha, fungi type: FOMMEDRAFT_17335.
19. (3R)-3-Hydroxydodecanoyl-[acyl-carrier protein] <=> trans-Dodec-2-enoyl-[acp]. Reaction R04965. No gene is listed for this step.
20. trans-Dodec-2-enoyl-[acp] <=> Dodecanoyl-[acyl-carrier protein]. Dodecanoyl-[acyl-carrier protein] + NADP+ <=> trans-Dodec-2-enoyl-[acp] + NADPH + H+ (R04725, EC 1.3.1.-). Catalysed by mitochondrial enoyl-[acyl-carrier protein] reductase / trans-2-enoyl-CoA reductase: FOMMEDRAFT_144375.
21. Dodecanoyl-[acyl-carrier protein] + Malonyl-[acyl-carrier protein] => 3-Oxotetradecanoyl-[acp]. Dodecanoyl-[acyl-carrier protein] + Malonyl-[acyl-carrier protein] <=> 3-Oxotetradecanoyl-[acp] + CO2 + Acyl-carrier protein (R04726, EC 2.3.1.86). Catalysed by fatty acid synthase subunit alpha, fungi type: FOMMEDRAFT_17335.
22. 3-Oxotetradecanoyl-[acp] <=> (3R)-3-Hydroxytetradecanoyl-[acyl-carrier protein]. (3R)-3-Hydroxytetradecanoyl-[acyl-carrier protein] + NADP+ <=> 3-Oxotetradecanoyl-[acp] + NADPH + H+ (R04566, EC 1.1.1.100, 2.3.1.86). Catalysed by 3-oxoacyl-[acyl-carrier protein] reductase: FOMMEDRAFT_110486, FOMMEDRAFT_119759, FOMMEDRAFT_19769; fatty acid synthase subunit alpha, fungi type: FOMMEDRAFT_17335.
23. (3R)-3-Hydroxytetradecanoyl-[acyl-carrier protein] <=> trans-Tetradec-2-enoyl-[acp]. Reaction R04568. No gene is listed for this step.
24. trans-Tetradec-2-enoyl-[acp] <=> Tetradecanoyl-[acp]. Tetradecanoyl-[acp] + NADP+ <=> trans-Tetradec-2-enoyl-[acp] + NADPH + H+ (R04967, EC 1.3.1.-). Catalysed by mitochondrial enoyl-[acyl-carrier protein] reductase / trans-2-enoyl-CoA reductase: FOMMEDRAFT_144375.
25. Tetradecanoyl-[acp] + Malonyl-[acyl-carrier protein] => 3-Oxohexadecanoyl-[acp]. Tetradecanoyl-[acp] + Malonyl-[acyl-carrier protein] <=> 3-Oxohexadecanoyl-[acp] + CO2 + Acyl-carrier protein (R04968, EC 2.3.1.86). Catalysed by fatty acid synthase subunit alpha, fungi type: FOMMEDRAFT_17335.
26. 3-Oxohexadecanoyl-[acp] <=> (3R)-3-Hydroxypalmitoyl-[acyl-carrier protein]. (3R)-3-Hydroxypalmitoyl-[acyl-carrier protein] + NADP+ <=> 3-Oxohexadecanoyl-[acp] + NADPH + H+ (R04543, EC 1.1.1.100, 2.3.1.86). Catalysed by 3-oxoacyl-[acyl-carrier protein] reductase: FOMMEDRAFT_110486, FOMMEDRAFT_119759, FOMMEDRAFT_19769; fatty acid synthase subunit alpha, fungi type: FOMMEDRAFT_17335.
27. (3R)-3-Hydroxypalmitoyl-[acyl-carrier protein] <=> trans-Hexadec-2-enoyl-[acp]. Reaction R04544. No gene is listed for this step.
28. trans-Hexadec-2-enoyl-[acp] <=> Hexadecanoyl-[acp]. Hexadecanoyl-[acp] + NADP+ <=> trans-Hexadec-2-enoyl-[acp] + NADPH + H+ (R04970, EC 1.3.1.-). Catalysed by mitochondrial enoyl-[acyl-carrier protein] reductase / trans-2-enoyl-CoA reductase: FOMMEDRAFT_144375.

Further reactions:
* Acetyl-CoA <=> Malonyl-CoA. ATP + Acetyl-CoA + HCO3- <=> ADP + Orthophosphate + Malonyl-CoA (R00742, EC 6.4.1.2). Catalysed by acetyl-CoA carboxylase / biotin carboxylase 1: FOMMEDRAFT_115440.
* Hexadecanoic acid => Palmitoyl-CoA. ATP + Hexadecanoic acid + CoA <=> AMP + Palmitoyl-CoA + Diphosphate (R01280, EC 6.2.1.3). Catalysed by long-chain-fatty-acid---CoA ligase: FOMMEDRAFT_119392, FOMMEDRAFT_18037, FOMMEDRAFT_18549.
* 3-Oxoacyl-[acyl-carrier protein] <=> (3R)-3-Hydroxyacyl-[acyl-carrier protein]. (3R)-3-Hydroxyacyl-[acyl-carrier protein] + NADP+ <=> 3-Oxoacyl-[acyl-carrier protein] + NADPH + H+ (R02767, EC 1.1.1.100). Catalysed by 3-oxoacyl-[acyl-carrier protein] reductase: FOMMEDRAFT_110486, FOMMEDRAFT_119759, FOMMEDRAFT_19769.
* trans-2,3-Dehydroacyl-[acyl-carrier protein] <=> Acyl-[acyl-carrier protein]. Acyl-[acyl-carrier protein] + NADP+ <=> trans-2,3-Dehydroacyl-[acyl-carrier protein] + NADPH + H+ (R01404, EC 1.3.1.-). Catalysed by mitochondrial enoyl-[acyl-carrier protein] reductase / trans-2-enoyl-CoA reductase: FOMMEDRAFT_144375.
* 3-Oxostearoyl-[acp] <=> (3R)-3-Hydroxyoctadecanoyl-[acyl-carrier protein]. 3-Oxostearoyl-[acp] + NADPH + H+ <=> (3R)-3-Hydroxyoctadecanoyl-[acyl-carrier protein] + NADP+ (R07763, EC 1.1.1.100). Catalysed by 3-oxoacyl-[acyl-carrier protein] reductase: FOMMEDRAFT_110486, FOMMEDRAFT_119759, FOMMEDRAFT_19769.
* Long-chain fatty acid => Long-chain acyl-CoA. ATP + Long-chain fatty acid + CoA <=> AMP + Diphosphate + Long-chain acyl-CoA (R00390, EC 6.2.1.3). Catalysed by long-chain-fatty-acid---CoA ligase: FOMMEDRAFT_119392, FOMMEDRAFT_18037, FOMMEDRAFT_18549.
* Malonyl-CoA + Acetyl-CoA => Long-chain acyl-CoA. Acetyl-CoA + n Malonyl-CoA + 2n NADPH + 4n H+ <=> Long-chain acyl-CoA + n CoA + n CO2 + 2n NADP+ + n H2O (R05190, EC 2.3.1.86). Catalysed by fatty acid synthase subunit alpha, fungi type: FOMMEDRAFT_17335.

Other genes on the map:
* FOMMEDRAFT_105658: acyl carrier protein [K03955]

Name of this pathway: Fatty acid biosynthesis - Fomitiporia mediterranea
KEGG pathway fme00061
Class: Metabolism > Lipid metabolism

Modules complete in this genome:
* beta-Oxidation, acyl-CoA synthesis (M00086)
* Fatty acid biosynthesis, elongation (M00083)
